HSPA5: predicted functional interactions
Reactome functional interaction network. Organism: Homo sapiens.

- HSPA5 has a predicted functional interaction (classifier score) with ACTG1 (0.91), ACTN4 (0.88), AIMP2 (0.88), AKT1 (0.94), ANXA2 (0.89), APP (0.92), AR (0.92), BAG6 (0.88), BCAP31 (0.89), BECN1 (0.91), BRAF (0.92), CALR (0.98), CANX (0.94), CDC5L (0.92), CDC73 (0.89), CDK9 (0.88), CLN5 (0.95), CLTC (0.89), DDB1 (0.93), DDIT3 (0.90), DDX17 (0.92), DDX3X (0.93), DDX5 (0.91), DHX9 (0.93), DLST (0.90), DNAJA1 (0.97), DNAJA2 (0.92), DNAJA4 (0.92), DNAJB12 (0.92), DNAJB9 (0.93), DNAJC10 (0.91), DNAJC3 (0.96), DYNLL1 (0.91), EDEM1 (0.90), EEF1A1 (0.92), EEF1D (0.93), EEF1G (0.94), EFTUD2 (0.90), EIF4A1 (0.93), ERCC6 (0.89), ERLEC1 (0.94), ERO1A (0.89), ERO1B (0.90), FAF1 (0.89), FAF2 (0.93), FASN (0.93), FICD (0.97), FLNA (0.88), FOXO1 (0.89), FUS (0.91), FZR1 (0.91), GSK3A (0.89), GSK3B (0.91), H4C1 (0.90), HCFC1 (0.88), HDAC1 (0.89), HDAC2 (0.88), HELLS (0.88), HMGB1 (0.93), HNRNPA1 (0.91), HNRNPD (0.88), HNRNPH1 (0.89), HNRNPK (0.88), HNRNPU (0.91), HSBP1 (0.90), HSF1 (0.90), HSP90AA1 (0.98), HSP90AB1 (0.98), HSP90B1 (0.97), HSPA1A (0.97), HSPA1B (0.95), HSPA1L (0.97), HSPA2 (0.90), HSPA4 (0.94), HSPA6 (0.97), HSPA8 (0.99), HSPA9 (0.97), HSPD1 (0.92), HSPH1 (0.92), HUWE1 (0.93), HYOU1 (0.97), JUP (0.88), LMO7 (0.88), LRRK2 (0.92), MAPK3 (0.91), MAPK7 (0.89), MYC (0.89), MYCN (0.89), MYH10 (0.93), MYH9 (0.92), NPM1 (0.94), OS9 (0.96), P4HB (0.98), PA2G4 (0.89), PABPC1 (0.92), PARP1 (0.90), PCBP1 (0.89), PDIA3 (0.96), PDIA4 (0.97), PDIA6 (0.97), PIK3C3 (0.91), POTEF (0.88), PRDX2 (0.88), PRDX3 (0.90), PRKAA1 (0.89), PRKCZ (0.89), PRKDC (0.93), PRPF8 (0.90), PSMA3 (0.89), PSMC6 (0.88), PTBP1 (0.90), RBBP4 (0.95), RBBP7 (0.97), RBM14 (0.88), RELA (0.89), RICTOR (0.89), RPL10 (0.93), RPL3 (0.93), RPS3A (0.93), RUVBL2 (0.93), SDF2L1 (0.94), SEC61A1 (0.94), SEC61B (0.94), SEC62 (0.93), SEC63 (0.93), SEL1L (0.94), SFPQ (0.93), SHC1 (0.89), SMARCA2 (0.93), SMARCA5 (0.93), SNRNP200 (0.90), SNW1 (0.94), SOD1 (0.94), SQSTM1 (0.90), SSRP1 (0.90), STT3B (0.90), SUN2 (0.89), SUPT16H (0.90), SYNE2 (0.88), SYVN1 (0.90), TARDBP (0.89), TPT1 (0.92), TRAF6 (0.91), TRIM25 (0.88), VCP (0.94), WDR5 (0.90), XBP1 (0.92), XRCC6 (0.88), YBX1 (0.89), YBX3 (0.91).
- HSPA5 has a predicted functional interaction (classifier score) with YWHAB (0.89), YWHAZ (0.93).